Organism: Novosphingobium resinovorum. Proteins placed by automatic annotation (unreviewed entries).

Sub-pathway: UDP-N-acetyl-alpha-D-glucosamine from N-acetyl-alpha-D-glucosamine 1-phosphate
Step 1 of 1: UDP-N-acetylglucosamine diphosphorylase (EC 2.7.7.23); glucosamine-1-phosphate N-acetyltransferase (EC 2.3.1.157). Genes: glmU (BES08_02785, A0A1D8A0Z3)
  N-acetyl-alpha-D-glucosamine 1-phosphate + UTP + H(+) = UDP-N-acetyl-alpha-D-glucosamine + diphosphate [RHEA:13509]
  alpha-D-glucosamine 1-phosphate + acetyl-CoA = N-acetyl-alpha-D-glucosamine 1-phosphate + CoA + H(+) [RHEA:13725]

Pathway: UDP-N-acetyl-alpha-D-glucosamine biosynthesis (nucleotide-sugar biosynthesis) in Novosphingobium resinovorum.
